Pyruvate metabolism - Austrofundulus limnaeus (annual killifish)
KEGG pathway alim00620
Organism: Austrofundulus limnaeus (annual killifish) (Eukaryotes > Animals > Fishes > other Teleostei)
The steps and any description are KEGG's general ones. This genome's genes are matched to them by orthology.
Class: Metabolism > Carbohydrate metabolism

[Pyruvate oxidation, pyruvate => acetyl-CoA (module M00307, complete in this genome)]
1. Pyruvate + Thiamin diphosphate => 2-(alpha-Hydroxyethyl)thiamine diphosphate. Pyruvate + Thiamin diphosphate <=> 2-(alpha-Hydroxyethyl)thiamine diphosphate + CO2 (R00014, EC 1.2.4.1). Catalysed by pyruvate dehydrogenase E1 component subunit alpha: 106526126, pdha1 (106531840); pyruvate dehydrogenase E1 component subunit beta: pdhb (106522351).
2. 2-(alpha-Hydroxyethyl)thiamine diphosphate + Enzyme N6-(lipoyl)lysine <=> [Dihydrolipoyllysine-residue acetyltransferase] S-acetyldihydrolipoyllysine + Thiamin diphosphate (R03270, EC 1.2.4.1). Catalysed by pyruvate dehydrogenase E1 component subunit alpha: 106526126, pdha1; pyruvate dehydrogenase E1 component subunit beta: pdhb.
3. [Dihydrolipoyllysine-residue acetyltransferase] S-acetyldihydrolipoyllysine <=> Acetyl-CoA + Enzyme N6-(dihydrolipoyl)lysine. Acetyl-CoA + Enzyme N6-(dihydrolipoyl)lysine <=> CoA + [Dihydrolipoyllysine-residue acetyltransferase] S-acetyldihydrolipoyllysine (R02569, EC 2.3.1.12). Catalysed by pyruvate dehydrogenase E2 component (dihydrolipoyllysine-residue acetyltransferase): dlat (106514065).
  Alternative to steps 1-3: Pyruvate => Acetyl-CoA. Pyruvate + CoA + NAD+ <=> Acetyl-CoA + CO2 + NADH + H+ (R00209, EC 1.2.1.104). Catalysed by pyruvate dehydrogenase E1 component subunit alpha: 106526126, pdha1; pyruvate dehydrogenase E1 component subunit beta: pdhb; dihydrolipoyl dehydrogenase: dld (106518269); pyruvate dehydrogenase E2 component (dihydrolipoyllysine-residue acetyltransferase): dlat.
4. Enzyme N6-(dihydrolipoyl)lysine <=> Enzyme N6-(lipoyl)lysine. Enzyme N6-(dihydrolipoyl)lysine + NAD+ <=> Enzyme N6-(lipoyl)lysine + NADH + H+ (R07618, EC 1.8.1.4). Catalysed by dihydrolipoyl dehydrogenase: dld.

[Further reactions]
  (S)-Malate <=> Pyruvate + CO2. (S)-Malate + NADP+ <=> Pyruvate + CO2 + NADPH + H+ (R00216, EC 1.1.1.40). Catalysed by malate dehydrogenase (oxaloacetate-decarboxylating)(NADP+): me3 (106523960), me1 (106526027).
  Oxaloacetate <=> (S)-Malate. (S)-Malate + NAD+ <=> Oxaloacetate + NADH + H+ (R00342, EC 1.1.1.37). Catalysed by malate dehydrogenase: mdh1ab (106526766), 106536176; malate dehydrogenase: mdh2 (106536790).
  Phosphoenolpyruvate => Pyruvate. ATP + Pyruvate <=> ADP + Phosphoenolpyruvate (R00200, EC 2.7.1.40). Catalysed by pyruvate kinase: pklr (106515092), 106517251, pkmb (106526839).
  Acetyl phosphate => Acetate. Acetyl phosphate + H2O <=> Acetate + Orthophosphate (R00317, EC 3.6.1.7). Catalysed by acylphosphatase: acyp1 (106520612), acyp2 (106525829).
  Acetate <=> Acetyl adenylate. ATP + Acetate <=> Diphosphate + Acetyl adenylate (R00316, EC 6.2.1.1). Catalysed by acetyl-CoA synthetase: 106516928, acss2l (106525793), acss2 (106533689), acss1 (106533940).
  Acetyl adenylate <=> Acetyl-CoA. Acetyl adenylate + CoA <=> AMP + Acetyl-CoA (R00236, EC 6.2.1.1). Catalysed by acetyl-CoA synthetase: 106516928, acss2l, acss2, acss1.
  Acetyl-CoA => Acetoacetyl-CoA. 2 Acetyl-CoA <=> CoA + Acetoacetyl-CoA (R00238, EC 2.3.1.9). Catalysed by acetyl-CoA C-acetyltransferase: acat2 (106518631), acat1 (106526518).
  (S)-Malate <=> Pyruvate. (S)-Malate + NAD+ <=> Pyruvate + CO2 + NADH + H+ (R00214, EC 1.1.1.38). Catalysed by malate dehydrogenase (oxaloacetate-decarboxylating): me2 (106513740).
  Pyruvate => Oxaloacetate. ATP + Pyruvate + HCO3- <=> ADP + Orthophosphate + Oxaloacetate (R00344, EC 6.4.1.1). Catalysed by pyruvate carboxylase: pc (106517946).
  Acetyl-CoA => Malonyl-CoA. ATP + Acetyl-CoA + HCO3- <=> ADP + Orthophosphate + Malonyl-CoA (R00742, EC 6.4.1.2). Catalysed by acetyl-CoA carboxylase / biotin carboxylase 2: acacb (106521707); acetyl-CoA carboxylase / biotin carboxylase 1: acaca (106516451).
  (R)-Lactate => Pyruvate. (R)-Lactate + 2 Ferricytochrome c <=> Pyruvate + 2 Ferrocytochrome c + 2 H+ (R00197, EC 1.1.2.4). Catalysed by D-lactate dehydrogenase (cytochrome): ldhd (106536024).
  Phosphoenolpyruvate => Pyruvate. Nucleoside triphosphate + Pyruvate <=> NDP + Phosphoenolpyruvate (R02320, EC 2.7.1.40). Catalysed by pyruvate kinase: pklr, 106517251, pkmb.
  Oxaloacetate <=> Phosphoenolpyruvate. GTP + Oxaloacetate <=> GDP + Phosphoenolpyruvate + CO2 (R00431, EC 4.1.1.32). Catalysed by phosphoenolpyruvate carboxykinase (GTP): pck1 (106523357), pck2 (106529772).
  Oxaloacetate <=> Phosphoenolpyruvate. ITP + Oxaloacetate <=> IDP + Phosphoenolpyruvate + CO2 (R00726, EC 4.1.1.32). Catalysed by phosphoenolpyruvate carboxykinase (GTP): pck1, pck2.
  (S)-Malate <=> Fumarate. (S)-Malate <=> Fumarate + H2O (R01082, EC 4.2.1.2). Catalysed by fumarate hydratase, class II: fh (106521559).
  (S)-Lactate <=> Pyruvate. (S)-Lactate + NAD+ <=> Pyruvate + NADH + H+ (R00703, EC 1.1.1.27). Catalysed by L-lactate dehydrogenase: ldha (106515651), 106523632, ldhba (106528499).
  Ethanol <=> Acetaldehyde. Ethanol + NADP+ <=> Acetaldehyde + NADPH + H+ (R00746, EC 1.1.1.2). Catalysed by alcohol dehydrogenase (NADP+): akr1a1a (106521742), akr1a1b (106530424).
  Acetaldehyde <=> Acetate. Acetaldehyde + NAD+ + H2O <=> Acetate + NADH + H+ (R00710, EC 1.2.1.3). Catalysed by aldehyde dehydrogenase (NAD+): 106511146, 106512193, aldh3a2b (106523457), aldh16a1 (106526791), aldh2 (106527006), 106528325; aldehyde dehydrogenase family 9 member A1: aldh9a1b (106527178), aldh9a1a.1 (106529303); aldehyde dehydrogenase family 7 member A1: aldh7a1 (106511506).
  Ethanol <=> Acetaldehyde. Ethanol + NAD+ <=> Acetaldehyde + NADH + H+ (R00754, EC 1.1.1.1). Catalysed by S-(hydroxymethyl)glutathione dehydrogenase / alcohol dehydrogenase: 106513238, 106513241, 106521258, 106521259, 106521260, 106521262, 106521263.
  (R)-S-Lactoylglutathione => (R)-Lactate. (R)-S-Lactoylglutathione + H2O <=> Glutathione + (R)-Lactate (R01736, EC 3.1.2.6). Catalysed by hydroxyacylglutathione hydrolase: hagh (106531256).
  (R)-Lactaldehyde <=> Methylglyoxal. (R)-Lactaldehyde + NAD+ <=> Methylglyoxal + NADH + H+ (R02527, EC 1.1.1.79). Catalysed by glyoxylate/hydroxypyruvate reductase: grhpra (106517205), grhprb (106535084).
  (R)-S-Lactoylglutathione <=> Methylglyoxal. (R)-S-Lactoylglutathione <=> Glutathione + Methylglyoxal (R02530, EC 4.4.1.5). Catalysed by lactoylglutathione lyase: glo1 (106524265).

[Modules complete in this genome]
  Pyruvate oxidation, pyruvate => acetyl-CoA (M00307)
